# RNA processing > RNA surveillance > exosome complex > EXO9 core complex > component RRP40

Organism: Sequoiadendron giganteum
Source: MapMan bin assignment (PLAZA 5.0)

Genes assigned to this bin (4):
SEGI_17588, SEGI_39775, SEGI_09107, SEGI_00924

Identifier: 16.4.1.1.1
Parent bin: RNA processing > RNA surveillance > exosome complex > EXO9 core complex
